Complex: Predicted complex COP1-DET1-DNPH1-ETV1 and others
Organism: Homo sapiens
Complex Portal accession: CPX-17533

Components:
- DNPH1 (5-hydroxymethyl-dUMP N-hydrolase, UniProt O43598)
- FOSL1 (Fos-related antigen 1, UniProt P15407)
- ETV5 (ETS translocation variant 5, UniProt P41161)
- ETV1 (ETS translocation variant 1, UniProt P50549)
- UBE2E1 (Ubiquitin-conjugating enzyme E2 E1, UniProt P51965)
- DET1 (DET1 homolog, UniProt Q7L5Y6)
- STK40 (Serine/threonine-protein kinase 40, UniProt Q8N2I9)
- COP1 (E3 ubiquitin-protein ligase COP1, UniProt Q8NHY2)
- TRIB2 (Tribbles homolog 2, UniProt Q92519)
- ROBO3 (Roundabout homolog 3, UniProt Q96MS0)
- TRIB1 (Tribbles homolog 1, UniProt Q96RU8)

hu.MAP: huMAP3_10936.1
Evidence: machine learning method evidence used in automatic assertion (ECO:0008004)